Isopentenyl diphosphate biosynthesis via DXP pathway in Mycobacterium shimoidei

Class: Isoprenoid biosynthesis. Proteins placed by automatic annotation (unreviewed entries).

Sub-pathway: isopentenyl diphosphate from 1-deoxy-D-xylulose 5-phosphate
Step 1 of 6: 1-deoxy-D-xylulose-5-phosphate reductoisomerase (EC 1.1.1.267). Genes: dxr (MSP7336_04142, A0A375Z403)
  2-C-methyl-D-erythritol 4-phosphate + NADP(+) = 1-deoxy-D-xylulose 5-phosphate + NADPH + H(+) [RHEA:13717]
Step 2 of 6: 2-C-methyl-D-erythritol 4-phosphate cytidylyltransferase (EC 2.7.7.60). Genes: ispD (MSP7336_01548, A0A375YWL2)
  2-C-methyl-D-erythritol 4-phosphate + CTP + H(+) = 4-CDP-2-C-methyl-D-erythritol + diphosphate [RHEA:13429]
Step 3 of 6: 4-(cytidine 5'-diphospho)-2-C-methyl-D-erythritol kinase (EC 2.7.1.148). Genes: ispE (MSP7336_02151, A0A375YYH3)
  4-CDP-2-C-methyl-D-erythritol + ATP = 4-CDP-2-C-methyl-D-erythritol 2-phosphate + ADP + H(+) [RHEA:18437]
Step 4 of 6: 2-C-methyl-D-erythritol 2,4-cyclodiphosphate synthase (EC 4.6.1.12). Genes: ispF (MSP7336_01549, A0A1E3TJN4)
  4-CDP-2-C-methyl-D-erythritol 2-phosphate = 2-C-methyl-D-erythritol 2,4-cyclic diphosphate + CMP [RHEA:23864]
Step 5 of 6: (E)-4-hydroxy-3-methylbut-2-enyl-diphosphate synthase (flavodoxin) (EC 1.17.7.3). Genes: ispG (MSP7336_04140, A0A1E3T4A3)
  (2E)-4-hydroxy-3-methylbut-2-enyl diphosphate + oxidized [flavodoxin] + H2O + 2 H(+) = 2-C-methyl-D-erythritol 2,4-cyclic diphosphate + reduced [flavodoxin] [RHEA:43604]
Step 6 of 6: 4-hydroxy-3-methylbut-2-enyl diphosphate reductase (EC 1.17.7.4). Genes: ispH (MSP7336_02237, A0A1E3T5I6)
  isopentenyl diphosphate + 2 oxidized [2Fe-2S]-[ferredoxin] + H2O = (2E)-4-hydroxy-3-methylbut-2-enyl diphosphate + 2 reduced [2Fe-2S]-[ferredoxin] + 2 H(+) [RHEA:24488]
  dimethylallyl diphosphate + 2 oxidized [2Fe-2S]-[ferredoxin] + H2O = (2E)-4-hydroxy-3-methylbut-2-enyl diphosphate + 2 reduced [2Fe-2S]-[ferredoxin] + 2 H(+) [RHEA:24825]
